Protein homeostasis > ubiquitin-proteasome system > ubiquitin-fold protein deconjugation > ubiquitin deconjugation > UCH deubiquitinase activities
Amborella trichopoda, MapMan bin assignment (PLAZA 5.0)

Identifier: 19.2.3.1.3
Parent bin: Protein homeostasis > ubiquitin-proteasome system > ubiquitin-fold protein deconjugation > ubiquitin deconjugation
Child terms with annotated genes: Protein homeostasis > ubiquitin-proteasome system > ubiquitin-fold protein deconjugation > ubiquitin deconjugation > UCH deubiquitinase activities > deubiquitinase (UCH1/2) (2); Protein homeostasis > ubiquitin-proteasome system > ubiquitin-fold protein deconjugation > ubiquitin deconjugation > UCH deubiquitinase activities > deubiquitinase (UCH3) (1)

Protein homeostasis > ubiquitin-proteasome system > ubiquitin-fold protein deconjugation > ubiquitin deconjugation > UCH deubiquitinase activities > deubiquitinase (UCH1/2) (2):
- ATR0083G042
- ATR0736G018

Protein homeostasis > ubiquitin-proteasome system > ubiquitin-fold protein deconjugation > ubiquitin deconjugation > UCH deubiquitinase activities > deubiquitinase (UCH3) (1):
- ATR0057G038
